# Inositol phosphate metabolism - Polycladomyces abyssicola
KEGG pathway pabs00562
Organism: Polycladomyces abyssicola (Prokaryotes > Bacteria > Bacilli > Polycladomyces)
Projected from a reference pathway through KEGG orthologs, so not all of it need apply to this organism.
Class: Metabolism > Carbohydrate metabolism

## Reactions
  1D-myo-Inositol 3-phosphate => myo-Inositol. 1D-myo-Inositol 3-phosphate + H2O <=> myo-Inositol + Orthophosphate (R01187, EC 3.1.3.25). Catalysed by myo-inositol-1(or 4)-monophosphatase: hisN (JIR001_26560).
  Inositol 1-phosphate => myo-Inositol. Inositol 1-phosphate + H2O <=> myo-Inositol + Orthophosphate (R01185, EC 3.1.3.25). Catalysed by myo-inositol-1(or 4)-monophosphatase: hisN.
  3-Oxopropanoate => Acetyl-CoA. 3-Oxopropanoate + CoA + NAD+ <=> Acetyl-CoA + CO2 + NADH + H+ (R00705, EC 1.2.1.18, 1.2.1.27). Catalysed by malonate-semialdehyde dehydrogenase (acetylating) / methylmalonate-semialdehyde dehydrogenase: iolA2 (JIR001_05840).
  3-Oxopropanoate => Acetyl-CoA. 3-Oxopropanoate + CoA + NADP+ <=> Acetyl-CoA + CO2 + NADPH + H+ (R00706, EC 1.2.1.18). Catalysed by malonate-semialdehyde dehydrogenase (acetylating) / methylmalonate-semialdehyde dehydrogenase: iolA2.
  Glycerone phosphate => D-Glyceraldehyde 3-phosphate. D-Glyceraldehyde 3-phosphate <=> Glycerone phosphate (R01015, EC 5.3.1.1). Catalysed by triosephosphate isomerase (TIM): tpiA (JIR001_28830).
  myo-Inositol 4-phosphate => myo-Inositol. myo-Inositol 4-phosphate + H2O <=> myo-Inositol + Orthophosphate (R01186, EC 3.1.3.25). Catalysed by myo-inositol-1(or 4)-monophosphatase: hisN.
